Organism: Brucella rhizosphaerae. Proteins placed by automatic annotation (unreviewed entries).

Member: L-erythrulose-1-phosphate isomerase (EC 5.3.1.33). Genes: tpiA (CEV32_0632, A0A256FID7), CEV32_4606 (A0A256FKE9)
  L-erythrulose 1-phosphate = D-erythrulose 4-phosphate [RHEA:49588]

Pathway: erythritol degradation (carbohydrate metabolism) in Brucella rhizosphaerae.
